Dimethylallyl diphosphate biosynthesis in Parafrankia irregularis

Class: Isoprenoid biosynthesis. Proteins placed by automatic annotation (unreviewed entries).

Sub-pathway: dimethylallyl diphosphate from (2E)-4-hydroxy-3-methylbutenyl diphosphate
Step 1 of 1: 4-hydroxy-3-methylbut-2-enyl diphosphate reductase (EC 1.17.7.4). Genes: ispH (Ga0074812_115118, A0A0S4QSW6), ispH (Ga0074812_12147, A0A0S4QU65)
  dimethylallyl diphosphate + 2 oxidized [2Fe-2S]-[ferredoxin] + H2O = (2E)-4-hydroxy-3-methylbut-2-enyl diphosphate + 2 reduced [2Fe-2S]-[ferredoxin] + 2 H(+) [RHEA:24825]
  isopentenyl diphosphate + 2 oxidized [2Fe-2S]-[ferredoxin] + H2O = (2E)-4-hydroxy-3-methylbut-2-enyl diphosphate + 2 reduced [2Fe-2S]-[ferredoxin] + 2 H(+) [RHEA:24488]

Sub-pathway: dimethylallyl diphosphate from isopentenyl diphosphate
Step 1 of 1: isopentenyl-diphosphate Delta-isomerase (EC 5.3.3.2). Genes: idi (Ga0074812_13243, A0A0S4QXL6)
  isopentenyl diphosphate = dimethylallyl diphosphate [RHEA:23284]
